retinol biosynthesis in Chondrus crispus
Subsystem of ccrgem Chondrus 1.3, a genome-scale metabolic model of Chondrus crispus. It holds 3 reactions and 12 genes.

1. all-trans retinyl-ester hydrolase
   an all-trans-retinyl ester + H2O => H+ + all-trans-retinol + a long-chain fatty acid  (cytosol)
   Genes: (CHC_T00003680001_1) or (CHC_T00000998001_1) or (CHC_T00008784001)

2. retinol: NADP+ oxidoreductase
   NADP+ + all-trans-retinol <=> all-trans-retinal + NADPH + H+  (cytosol)
   Genes: CHC_T00009571001_1

3. RXN-12579
   H2O + a dietary all-trans-retinyl ester => all-trans-retinol + a long-chain fatty acid + H+  (cytosol)
   Genes: (CHC_T00009452001_1) or (CHC_T00005737001_1) or (CHC_T00000197001_1) or (CHC_T00000198001_1) or (CHC_T00009491001_1) or (CHC_T00008615001_1) or (CHC_T00002434001_1) or (CHC_T00000853001_1)

Genes: CHC_T00003680001_1, CHC_T00000998001_1, CHC_T00008784001, CHC_T00009452001_1, CHC_T00005737001_1, CHC_T00000197001_1, CHC_T00000198001_1, CHC_T00009491001_1, CHC_T00008615001_1, CHC_T00002434001_1, CHC_T00000853001_1, CHC_T00009571001_1